L-arginine biosynthesis in Magnusiomyces paraingens

Class: Amino-acid biosynthesis. Proteins placed by automatic annotation (unreviewed entries).

Sub-pathway: L-arginine from L-ornithine and carbamoyl phosphate
Step 3 of 3: argininosuccinate lyase (EC 4.3.2.1). Genes: SAPINGB_P000852 (A0A5E8B3B3)
  2-(N(omega)-L-arginino)succinate = fumarate + L-arginine [RHEA:24020]

Sub-pathway: N(2)-acetyl-L-ornithine from L-glutamate
Step 1 of 4: amino-acid N-acetyltransferase (EC 2.3.1.1). Genes: SAPINGB_P002290 (A0A5E8BF88)
  L-glutamate + acetyl-CoA = N-acetyl-L-glutamate + CoA + H(+) [RHEA:24292]
Step 1 of 4: amino-acid N-acetyltransferase (EC 2.3.1.1); glutamate N-acetyltransferase (EC 2.3.1.35). Genes: SAPINGB_P004014 (A0A5E8BZR2)
  L-glutamate + acetyl-CoA = N-acetyl-L-glutamate + CoA + H(+) [RHEA:24292]
  N(2)-acetyl-L-ornithine + L-glutamate = N-acetyl-L-glutamate + L-ornithine [RHEA:15349]

Not placed at a step:
Other members. Genes: SAPINGB_P002237 (A0A5E8BII4), SAPINGB_P004617 (A0A5E8BXX2), SAPINGB_P006023 (A0A5E8C407)
